Organism: Spirodela polyrhiza
Source: MapMan bin assignment (MapMan store resource 545)

NADH dehydrogenase-like (NDH) complex (45):
spipo0g0039100, spipo0g0178100, spipo11g0005400, spipo11g0024300, spipo11g0048600, spipo12g0014200, spipo12g0041600, spipo14g0041100, spipo14g0056900, spipo15g0008300, spipo16g0039200, spipo17g0043100, spipo1g0025400, spipo1g0097300, spipo1g0122400, spipo20g0036700, spipo24g0010800, spipo27g0005200, spipo29g0021000, spipo2g0010900, spipo2g0056100, spipo3g0084600, spipo3g0086600, spipo4g0007400, spipo4g0025100,
spipo4g0089700, spipo5g0019900, spipo5g0039700, spipo5g0041000, spipo5g0043900, spipo6g0057600, spipo9g0045700, yp_004769633.1, yp_004769634.1, yp_004769635.1, yp_004769672.1, yp_004769676.1, yp_004769679.1, yp_004769681.1, yp_004769682.1, yp_004769683.1, yp_004769684.1, yp_004769685.1, yp_004769689.1, yp_009092044.1

Non-heme diiron quinol oxidase (1):
spipo5g0028300

MapMan bin: Photosynthesis > photophosphorylation > chlororespiration
Identifier: 1.1.8
Parent bin: Photosynthesis > photophosphorylation
Child terms with annotated genes: Photosynthesis > photophosphorylation > chlororespiration > NADH dehydrogenase-like (NDH) complex (45); Photosynthesis > photophosphorylation > chlororespiration > non-heme diiron quinol oxidase (PTOX) (1)
